Pathway: Fatty acid degradation - Rhizobium binxianense
KEGG pathway rbin00071
Organism: Rhizobium binxianense (Prokaryotes > Bacteria > Alphaproteobacteria > Rhizobium)
Derived from the reference map by orthology, which does not show that the pathway is active here.
Class: Metabolism > Lipid metabolism

beta-Oxidation (module M00087, partly present):
1) Palmitoyl-CoA => trans-Hexadec-2-enoyl-CoA. Palmitoyl-CoA + FAD <=> trans-Hexadec-2-enoyl-CoA + FADH2 (R01279, EC 1.3.8.7). Catalysed by acyl-CoA dehydrogenase: PO860_19590.
2) trans-Hexadec-2-enoyl-CoA <=> (S)-3-Hydroxyhexadecanoyl-CoA. (S)-3-Hydroxyhexadecanoyl-CoA <=> trans-Hexadec-2-enoyl-CoA + H2O (R04738, EC 4.2.1.17). Catalysed by enoyl-CoA hydratase: PO860_22225; 3-hydroxyacyl-CoA dehydrogenase / enoyl-CoA hydratase / 3-hydroxybutyryl-CoA epimerase: PO860_01120.
3) (S)-3-Hydroxyhexadecanoyl-CoA <=> 3-Oxopalmitoyl-CoA. (S)-3-Hydroxyhexadecanoyl-CoA + NAD+ <=> 3-Oxopalmitoyl-CoA + NADH + H+ (R04737, EC 1.1.1.35). Catalysed by 3-hydroxyacyl-CoA dehydrogenase / enoyl-CoA hydratase / 3-hydroxybutyryl-CoA epimerase: PO860_01120.
4) 3-Oxopalmitoyl-CoA <=> Tetradecanoyl-CoA + Acetyl-CoA. Reaction R03991. No gene is listed for this step.
5) Tetradecanoyl-CoA => trans-Tetradec-2-enoyl-CoA. Tetradecanoyl-CoA + FAD <=> trans-Tetradec-2-enoyl-CoA + FADH2 (R03990, EC 1.3.8.7). Catalysed by acyl-CoA dehydrogenase: PO860_19590.
6) trans-Tetradec-2-enoyl-CoA <=> (S)-3-Hydroxytetradecanoyl-CoA. (S)-3-Hydroxytetradecanoyl-CoA <=> trans-Tetradec-2-enoyl-CoA + H2O (R04740, EC 4.2.1.17). Catalysed by enoyl-CoA hydratase: PO860_22225; 3-hydroxyacyl-CoA dehydrogenase / enoyl-CoA hydratase / 3-hydroxybutyryl-CoA epimerase: PO860_01120.
7) (S)-3-Hydroxytetradecanoyl-CoA <=> 3-Oxotetradecanoyl-CoA. (S)-3-Hydroxytetradecanoyl-CoA + NAD+ <=> 3-Oxotetradecanoyl-CoA + NADH (R04739, EC 1.1.1.35). Catalysed by 3-hydroxyacyl-CoA dehydrogenase / enoyl-CoA hydratase / 3-hydroxybutyryl-CoA epimerase: PO860_01120.
8) 3-Oxotetradecanoyl-CoA <=> Lauroyl-CoA + Acetyl-CoA. Reaction R03858. No gene is listed for this step.
9) Lauroyl-CoA => 2-trans-Dodecenoyl-CoA. Lauroyl-CoA + FAD <=> 2-trans-Dodecenoyl-CoA + FADH2 (R03857, EC 1.3.8.7). Catalysed by acyl-CoA dehydrogenase: PO860_19590.
10) 2-trans-Dodecenoyl-CoA <=> (S)-3-Hydroxydodecanoyl-CoA. (S)-3-Hydroxydodecanoyl-CoA <=> 2-trans-Dodecenoyl-CoA + H2O (R04170, EC 4.2.1.17). Catalysed by enoyl-CoA hydratase: PO860_22225; 3-hydroxyacyl-CoA dehydrogenase / enoyl-CoA hydratase / 3-hydroxybutyryl-CoA epimerase: PO860_01120.
11) (S)-3-Hydroxydodecanoyl-CoA <=> 3-Oxododecanoyl-CoA. (S)-3-Hydroxydodecanoyl-CoA + NAD+ <=> 3-Oxododecanoyl-CoA + NADH + H+ (R04741, EC 1.1.1.35). Catalysed by 3-hydroxyacyl-CoA dehydrogenase / enoyl-CoA hydratase / 3-hydroxybutyryl-CoA epimerase: PO860_01120.
12) 3-Oxododecanoyl-CoA <=> Decanoyl-CoA + Acetyl-CoA. Reaction R04742. No gene is listed for this step.
13) Decanoyl-CoA => trans-Dec-2-enoyl-CoA. Decanoyl-CoA + FAD <=> trans-Dec-2-enoyl-CoA + FADH2 (R04754, EC 1.3.8.7). Catalysed by acyl-CoA dehydrogenase: PO860_19590.
14) trans-Dec-2-enoyl-CoA <=> (S)-Hydroxydecanoyl-CoA. (S)-Hydroxydecanoyl-CoA <=> trans-Dec-2-enoyl-CoA + H2O (R04744, EC 4.2.1.17). Catalysed by enoyl-CoA hydratase: PO860_22225; 3-hydroxyacyl-CoA dehydrogenase / enoyl-CoA hydratase / 3-hydroxybutyryl-CoA epimerase: PO860_01120.
15) (S)-Hydroxydecanoyl-CoA <=> 3-Oxodecanoyl-CoA. Reaction R04743. No gene is listed for this step.
16) 3-Oxodecanoyl-CoA <=> Octanoyl-CoA + Acetyl-CoA. Reaction R03778. No gene is listed for this step.
17) Octanoyl-CoA => trans-Oct-2-enoyl-CoA. Octanoyl-CoA + FAD <=> trans-Oct-2-enoyl-CoA + FADH2 (R03777, EC 1.3.8.7). Catalysed by acyl-CoA dehydrogenase: PO860_19590.
18) trans-Oct-2-enoyl-CoA <=> (S)-3-Hydroxyoctanoyl-CoA. (S)-3-Hydroxyoctanoyl-CoA <=> trans-Oct-2-enoyl-CoA + H2O (R04746, EC 4.2.1.17). Catalysed by enoyl-CoA hydratase: PO860_22225; 3-hydroxyacyl-CoA dehydrogenase / enoyl-CoA hydratase / 3-hydroxybutyryl-CoA epimerase: PO860_01120.
19) (S)-3-Hydroxyoctanoyl-CoA <=> 3-Oxooctanoyl-CoA. (S)-3-Hydroxyoctanoyl-CoA + NAD+ <=> 3-Oxooctanoyl-CoA + NADH + H+ (R04745, EC 1.1.1.35). Catalysed by 3-hydroxyacyl-CoA dehydrogenase / enoyl-CoA hydratase / 3-hydroxybutyryl-CoA epimerase: PO860_01120.
20) 3-Oxooctanoyl-CoA <=> Hexanoyl-CoA + Acetyl-CoA. Reaction R04747. No gene is listed for this step.
21) Hexanoyl-CoA => trans-Hex-2-enoyl-CoA. Hexanoyl-CoA + FAD <=> trans-Hex-2-enoyl-CoA + FADH2 (R04751, EC 1.3.8.7). Catalysed by acyl-CoA dehydrogenase: PO860_19590.
22) trans-Hex-2-enoyl-CoA <=> (S)-Hydroxyhexanoyl-CoA. (S)-Hydroxyhexanoyl-CoA <=> trans-Hex-2-enoyl-CoA + H2O (R04749, EC 4.2.1.17). Catalysed by enoyl-CoA hydratase: PO860_22225; 3-hydroxyacyl-CoA dehydrogenase / enoyl-CoA hydratase / 3-hydroxybutyryl-CoA epimerase: PO860_01120.
23) (S)-Hydroxyhexanoyl-CoA <=> 3-Oxohexanoyl-CoA. (S)-Hydroxyhexanoyl-CoA + NAD+ <=> 3-Oxohexanoyl-CoA + NADH + H+ (R04748, EC 1.1.1.35). Catalysed by 3-hydroxyacyl-CoA dehydrogenase / enoyl-CoA hydratase / 3-hydroxybutyryl-CoA epimerase: PO860_01120.
24) 3-Oxohexanoyl-CoA <=> Butanoyl-CoA + Acetyl-CoA. Acetyl-CoA + Butanoyl-CoA <=> CoA + 3-Oxohexanoyl-CoA (R01177, EC 2.3.1.9). Catalysed by acetyl-CoA C-acetyltransferase: PO860_01110, PO860_19725.
25) Butanoyl-CoA => Crotonoyl-CoA. Butanoyl-CoA + FAD <=> FADH2 + Crotonoyl-CoA (R01175, EC 1.3.8.7). Catalysed by acyl-CoA dehydrogenase: PO860_19590.
26) Crotonoyl-CoA <=> (S)-3-Hydroxybutanoyl-CoA. (S)-3-Hydroxybutanoyl-CoA <=> Crotonoyl-CoA + H2O (R03026, EC 4.2.1.17). Catalysed by enoyl-CoA hydratase: PO860_22225; 3-hydroxyacyl-CoA dehydrogenase / enoyl-CoA hydratase / 3-hydroxybutyryl-CoA epimerase: PO860_01120.
27) (S)-3-Hydroxybutanoyl-CoA <=> Acetoacetyl-CoA. (S)-3-Hydroxybutanoyl-CoA + NAD+ <=> Acetoacetyl-CoA + NADH + H+ (R01975, EC 1.1.1.35). Catalysed by 3-hydroxyacyl-CoA dehydrogenase / enoyl-CoA hydratase / 3-hydroxybutyryl-CoA epimerase: PO860_01120.
28) Acetoacetyl-CoA <=> Acetyl-CoA. 2 Acetyl-CoA <=> CoA + Acetoacetyl-CoA (R00238, EC 2.3.1.9). Catalysed by acetyl-CoA C-acetyltransferase: PO860_01110, PO860_19725.

Further reactions:
- Hexadecanoic acid <=> Palmitoyl-CoA. ATP + Hexadecanoic acid + CoA <=> AMP + Palmitoyl-CoA + Diphosphate (R01280, EC 6.2.1.3). Catalysed by long-chain-fatty-acid---CoA ligase: PO860_00680.
- (S)-3-Hydroxybutanoyl-CoA <=> (R)-3-Hydroxybutanoyl-CoA (R03276, EC 5.1.2.3). Catalysed by 3-hydroxyacyl-CoA dehydrogenase / enoyl-CoA hydratase / 3-hydroxybutyryl-CoA epimerase: PO860_01120.
- Acyl-carrier protein + Long-chain fatty acid <=> Long-chain acyl-[acyl-carrier protein]. ATP + Long-chain fatty acid + Acyl-carrier protein <=> AMP + Diphosphate + Long-chain acyl-[acyl-carrier protein] (R01406, EC 6.2.1.20). Catalysed by acyl-[acyl-carrier-protein]-phospholipid O-acyltransferase / long-chain-fatty-acid--[acyl-carrier-protein] ligase: PO860_03355.
- Primary alcohol <=> Aldehyde. Primary alcohol + NAD+ <=> Aldehyde + NADH + H+ (R00623, EC 1.1.1.1). Catalysed by S-(hydroxymethyl)glutathione dehydrogenase / alcohol dehydrogenase: PO860_09580; alcohol dehydrogenase, propanol-preferring: PO860_04115.
- Oxidized rubredoxin => Reduced rubredoxin. 2 Reduced rubredoxin + NAD+ + H+ <=> 2 Oxidized rubredoxin + NADH (R02000, EC 1.18.1.3). Catalysed by 3-phenylpropionate/trans-cinnamate dioxygenase ferredoxin reductase component: PO860_05120, PO860_12020.

Modules complete in this genome:
- beta-Oxidation, acyl-CoA synthesis (M00086)
